FAD biosynthesis in Pelusios castaneus

Class: Cofactor biosynthesis. Proteins placed by automatic annotation (unreviewed entries).

Sub-pathway: FAD from FMN
Step 1 of 1: FAD synthase (EC 2.7.7.2). Genes: ENSPCEG00000004730.1 (A0A8C8VGG8)
  FMN + ATP + H(+) = FAD + diphosphate [RHEA:17237]
